Organism: Ananas comosus
Source: PineappleCyc enzyme list, placed on PMN pathways by enzyme name (computationally predicted pathway/genome database)

Steps:
1. CMP-3-deoxy-β-D-manno-octulosonate + lipid IVA (E. coli) => α-Kdo-(2→6)-lipid IVA (E. coli) + CMP + H+ (EC 2.4.99.12)
   enzyme: 3-deoxy-D-manno-octulosonic acid transferase, encoded by Aco013312
2. CMP-3-deoxy-β-D-manno-octulosonate + α-Kdo-(2→6)-lipid IVA (E. coli) => α-Kdo-(2->4)-α-Kdo-(2->6)-lipid IVA (E. coli) + CMP + H+ (EC 2.4.99.13)
   enzyme: KDO transferase, encoded by Aco013312

Genes (1): Aco013312

The pathway described above is: Kdo transfer to lipid IVA I

Identifier: KDOSYN-PWY
Pathway class: Kdo Transfer to Lipid IVA
Linked pathways: lipid A disaccharide (E. coli) -> lipid IVA biosynthesis; α-Kdo-(2->4)-α-Kdo-(2->6)-lipid IVA (E. coli) -> (Kdo)2-lipid A biosynthesis (E. coli); CMP-3-deoxy-β-D-manno-octulosonate -> CMP-3-deoxy-D-manno-octulosonate biosynthesis; lipid IVA (E. coli) -> lipid IVA biosynthesis
Evidence in the reference record: experimental
